Protein lipoylation via exogenous pathway in Fusarium odoratissimum

Class: Protein modification. Proteins placed by automatic annotation (unreviewed entries).

Other members. Genes: FOC4_g10007389 (N1RGV1)
